Organism: Medicago truncatula
Source: MapMan bin assignment (PLAZA 5.0)

Genes assigned to this bin (2):
- Medtr2g098150
- Medtr4g065640

MapMan bin: Solute transport > carrier-mediated transport > ZIP family > metal cation transporter (ZTP)
Identifier: 24.2.11.4
Parent bin: Solute transport > carrier-mediated transport > ZIP family
